A KEGG organism pathway
Organism: Epidermidibacterium keratini (Prokaryotes > Bacteria > Actinomycetota > Epidermidibacterium)
Projected from a reference pathway through KEGG orthologs, so not all of it need apply to this organism.

[Genes]
  arc (EK0264_18455): proteasome ATPase [K13527]
  prcA (EK0264_18435): proteasome subunit alpha [K03432; EC 3.4.25.1]
  prcB (EK0264_18440): proteasome subunit beta [K03433; EC 3.4.25.1]

This pathway is Proteasome - Epidermidibacterium keratini.
KEGG pathway eke03050
Class: Genetic Information Processing > Folding, sorting and degradation
